RNA degradation - Borrelia turdi
KEGG pathway btud03018
Organism: Borrelia turdi (Prokaryotes > Bacteria > Spirochaetota > Borreliella)
The steps and any description are KEGG's general ones. This genome's genes are matched to them by orthology.
Only part of this genome's gene assignments is listed here.
Class: Genetic Information Processing > Folding, sorting and degradation

The correct processing, quality control and turnover of cellular RNA molecules are critical to many aspects in the expression of genetic information. In eukaryotes, two major pathways of mRNA decay exist and both pathways are initiated by poly(A) shortening of the mRNA. In the 5' to 3' pathway, this is followed by decapping which then permits the 5' to 3' exonucleolytic degradation of transcripts. In the 3' to 5' pathway, the exosome, a large multisubunit complex, plays a key role. The exosome exists in archaeal cells, too. In bacteria, endoribonuclease E, a key enzyme involved in RNA decay and processing, organizes a protein complex called degradosome. RNase E or R interacts with the phosphate-dependent exoribonuclease polynucleotide phosphorylase, DEAD-box helicases, and additional factors in the RNA-degrading complex.

Genes:
pnp (QIA31_04580): polyribonucleotide nucleotidyltransferase [K00962; EC 2.7.7.8]
eno (QIA31_02180): enolase 1/2/3 [K01689; EC 4.2.1.11]
rho (QIA31_01665): transcription termination factor Rho [K03628]
groL (QIA31_03785): chaperonin GroEL [K04077; EC 5.6.1.7]
rny (QIA31_03040): ribonucrease Y [K18682; EC 3.1.-.-]
